# Fatty acid degradation - Vitis vinifera (wine grape)
KEGG pathway vvi00071
Organism: Vitis vinifera (wine grape) (Eukaryotes > Plants > Eudicots > Grape family)
The steps and any description are KEGG's general ones. This genome's genes are matched to them by orthology.
Class: Metabolism > Lipid metabolism

## beta-Oxidation (module M00087, complete in this genome)
(1) Palmitoyl-CoA => trans-Hexadec-2-enoyl-CoA. Palmitoyl-CoA + FAD <=> trans-Hexadec-2-enoyl-CoA + FADH2 (R01279, EC 1.3.3.6, 1.3.8.7). Catalysed by acyl-CoA oxidase: 100255430, 100257352, 100257386, 100257524; acyl-CoA dehydrogenase: 100258517.
(2) trans-Hexadec-2-enoyl-CoA <=> (S)-3-Hydroxyhexadecanoyl-CoA. (S)-3-Hydroxyhexadecanoyl-CoA <=> trans-Hexadec-2-enoyl-CoA + H2O (R04738, EC 4.2.1.17). Catalysed by enoyl-CoA hydratase: 100246523; enoyl-CoA hydratase/3-hydroxyacyl-CoA dehydrogenase: 100244762, 100245687.
(3) (S)-3-Hydroxyhexadecanoyl-CoA <=> 3-Oxopalmitoyl-CoA. (S)-3-Hydroxyhexadecanoyl-CoA + NAD+ <=> 3-Oxopalmitoyl-CoA + NADH + H+ (R04737, EC 1.1.1.211, 1.1.1.35). Catalysed by enoyl-CoA hydratase/3-hydroxyacyl-CoA dehydrogenase: 100244762, 100245687.
(4) 3-Oxopalmitoyl-CoA <=> Tetradecanoyl-CoA + Acetyl-CoA. Tetradecanoyl-CoA + Acetyl-CoA <=> CoA + 3-Oxopalmitoyl-CoA (R03991, EC 2.3.1.16). Catalysed by acetyl-CoA acyltransferase 1: 100245940, 100247651.
(5) Tetradecanoyl-CoA => trans-Tetradec-2-enoyl-CoA. Tetradecanoyl-CoA + FAD <=> trans-Tetradec-2-enoyl-CoA + FADH2 (R03990, EC 1.3.3.6, 1.3.8.7). Catalysed by acyl-CoA oxidase: 100255430, 100257352, 100257386, 100257524; acyl-CoA dehydrogenase: 100258517.
(6) trans-Tetradec-2-enoyl-CoA <=> (S)-3-Hydroxytetradecanoyl-CoA. (S)-3-Hydroxytetradecanoyl-CoA <=> trans-Tetradec-2-enoyl-CoA + H2O (R04740, EC 4.2.1.17). Catalysed by enoyl-CoA hydratase: 100246523; enoyl-CoA hydratase/3-hydroxyacyl-CoA dehydrogenase: 100244762, 100245687.
(7) (S)-3-Hydroxytetradecanoyl-CoA <=> 3-Oxotetradecanoyl-CoA. (S)-3-Hydroxytetradecanoyl-CoA + NAD+ <=> 3-Oxotetradecanoyl-CoA + NADH (R04739, EC 1.1.1.211, 1.1.1.35). Catalysed by enoyl-CoA hydratase/3-hydroxyacyl-CoA dehydrogenase: 100244762, 100245687.
(8) 3-Oxotetradecanoyl-CoA <=> Lauroyl-CoA + Acetyl-CoA. Lauroyl-CoA + Acetyl-CoA <=> CoA + 3-Oxotetradecanoyl-CoA (R03858, EC 2.3.1.16). Catalysed by acetyl-CoA acyltransferase 1: 100245940, 100247651.
(9) Lauroyl-CoA => 2-trans-Dodecenoyl-CoA. Lauroyl-CoA + FAD <=> 2-trans-Dodecenoyl-CoA + FADH2 (R03857, EC 1.3.3.6, 1.3.8.7). Catalysed by acyl-CoA oxidase: 100255430, 100257352, 100257386, 100257524; acyl-CoA dehydrogenase: 100258517.
(10) 2-trans-Dodecenoyl-CoA <=> (S)-3-Hydroxydodecanoyl-CoA. (S)-3-Hydroxydodecanoyl-CoA <=> 2-trans-Dodecenoyl-CoA + H2O (R04170, EC 4.2.1.17). Catalysed by enoyl-CoA hydratase: 100246523; enoyl-CoA hydratase/3-hydroxyacyl-CoA dehydrogenase: 100244762, 100245687.
(11) (S)-3-Hydroxydodecanoyl-CoA <=> 3-Oxododecanoyl-CoA. (S)-3-Hydroxydodecanoyl-CoA + NAD+ <=> 3-Oxododecanoyl-CoA + NADH + H+ (R04741, EC 1.1.1.211, 1.1.1.35). Catalysed by enoyl-CoA hydratase/3-hydroxyacyl-CoA dehydrogenase: 100244762, 100245687.
(12) 3-Oxododecanoyl-CoA <=> Decanoyl-CoA + Acetyl-CoA. Decanoyl-CoA + Acetyl-CoA <=> CoA + 3-Oxododecanoyl-CoA (R04742, EC 2.3.1.16). Catalysed by acetyl-CoA acyltransferase 1: 100245940, 100247651.
(13) Decanoyl-CoA => trans-Dec-2-enoyl-CoA. Decanoyl-CoA + FAD <=> trans-Dec-2-enoyl-CoA + FADH2 (R04754, EC 1.3.3.6, 1.3.8.7). Catalysed by acyl-CoA oxidase: 100255430, 100257352, 100257386, 100257524; acyl-CoA dehydrogenase: 100258517.
(14) trans-Dec-2-enoyl-CoA <=> (S)-Hydroxydecanoyl-CoA. (S)-Hydroxydecanoyl-CoA <=> trans-Dec-2-enoyl-CoA + H2O (R04744, EC 4.2.1.17). Catalysed by enoyl-CoA hydratase: 100246523; enoyl-CoA hydratase/3-hydroxyacyl-CoA dehydrogenase: 100244762, 100245687.
(15) (S)-Hydroxydecanoyl-CoA <=> 3-Oxodecanoyl-CoA. (S)-Hydroxydecanoyl-CoA + NAD+ <=> 3-Oxodecanoyl-CoA + NADH + H+ (R04743, EC 1.1.1.211, 1.1.1.35). Catalysed by enoyl-CoA hydratase/3-hydroxyacyl-CoA dehydrogenase: 100244762, 100245687.
(16) 3-Oxodecanoyl-CoA <=> Octanoyl-CoA + Acetyl-CoA. Octanoyl-CoA + Acetyl-CoA <=> CoA + 3-Oxodecanoyl-CoA (R03778, EC 2.3.1.16). Catalysed by acetyl-CoA acyltransferase 1: 100245940, 100247651.
(17) Octanoyl-CoA => trans-Oct-2-enoyl-CoA. Octanoyl-CoA + FAD <=> trans-Oct-2-enoyl-CoA + FADH2 (R03777, EC 1.3.3.6, 1.3.8.7). Catalysed by acyl-CoA oxidase: 100255430, 100257352, 100257386, 100257524; acyl-CoA dehydrogenase: 100258517.
(18) trans-Oct-2-enoyl-CoA <=> (S)-3-Hydroxyoctanoyl-CoA. (S)-3-Hydroxyoctanoyl-CoA <=> trans-Oct-2-enoyl-CoA + H2O (R04746, EC 4.2.1.17). Catalysed by enoyl-CoA hydratase: 100246523; enoyl-CoA hydratase/3-hydroxyacyl-CoA dehydrogenase: 100244762, 100245687.
(19) (S)-3-Hydroxyoctanoyl-CoA <=> 3-Oxooctanoyl-CoA. (S)-3-Hydroxyoctanoyl-CoA + NAD+ <=> 3-Oxooctanoyl-CoA + NADH + H+ (R04745, EC 1.1.1.211, 1.1.1.35). Catalysed by enoyl-CoA hydratase/3-hydroxyacyl-CoA dehydrogenase: 100244762, 100245687.
(20) 3-Oxooctanoyl-CoA <=> Hexanoyl-CoA + Acetyl-CoA. Hexanoyl-CoA + Acetyl-CoA <=> CoA + 3-Oxooctanoyl-CoA (R04747, EC 2.3.1.16). Catalysed by acetyl-CoA acyltransferase 1: 100245940, 100247651.
(21) Hexanoyl-CoA => trans-Hex-2-enoyl-CoA. Hexanoyl-CoA + FAD <=> trans-Hex-2-enoyl-CoA + FADH2 (R04751, EC 1.3.3.6, 1.3.8.7). Catalysed by acyl-CoA oxidase: 100255430, 100257352, 100257386, 100257524; acyl-CoA dehydrogenase: 100258517.
(22) trans-Hex-2-enoyl-CoA <=> (S)-Hydroxyhexanoyl-CoA. (S)-Hydroxyhexanoyl-CoA <=> trans-Hex-2-enoyl-CoA + H2O (R04749, EC 4.2.1.17). Catalysed by enoyl-CoA hydratase: 100246523; enoyl-CoA hydratase/3-hydroxyacyl-CoA dehydrogenase: 100244762, 100245687.
(23) (S)-Hydroxyhexanoyl-CoA <=> 3-Oxohexanoyl-CoA. (S)-Hydroxyhexanoyl-CoA + NAD+ <=> 3-Oxohexanoyl-CoA + NADH + H+ (R04748, EC 1.1.1.211, 1.1.1.35). Catalysed by enoyl-CoA hydratase/3-hydroxyacyl-CoA dehydrogenase: 100244762, 100245687.
(24) 3-Oxohexanoyl-CoA <=> Butanoyl-CoA + Acetyl-CoA. Acetyl-CoA + Butanoyl-CoA <=> CoA + 3-Oxohexanoyl-CoA (R01177, EC 2.3.1.16, 2.3.1.9). Catalysed by acetyl-CoA C-acetyltransferase: 100240809, 100855181; acetyl-CoA acyltransferase 1: 100245940, 100247651.
(25) Butanoyl-CoA => Crotonoyl-CoA. Butanoyl-CoA + FAD <=> FADH2 + Crotonoyl-CoA (R01175, EC 1.3.3.6, 1.3.8.7). Catalysed by acyl-CoA oxidase: 100255430, 100257352, 100257386, 100257524; acyl-CoA dehydrogenase: 100258517.
(26) Crotonoyl-CoA <=> (S)-3-Hydroxybutanoyl-CoA. (S)-3-Hydroxybutanoyl-CoA <=> Crotonoyl-CoA + H2O (R03026, EC 4.2.1.17). Catalysed by enoyl-CoA hydratase: 100246523; enoyl-CoA hydratase/3-hydroxyacyl-CoA dehydrogenase: 100244762, 100245687.
(27) (S)-3-Hydroxybutanoyl-CoA <=> Acetoacetyl-CoA. (S)-3-Hydroxybutanoyl-CoA + NAD+ <=> Acetoacetyl-CoA + NADH + H+ (R01975, EC 1.1.1.35). Catalysed by enoyl-CoA hydratase/3-hydroxyacyl-CoA dehydrogenase: 100244762, 100245687.
(28) Acetoacetyl-CoA <=> Acetyl-CoA. 2 Acetyl-CoA <=> CoA + Acetoacetyl-CoA (R00238, EC 2.3.1.16, 2.3.1.9). Catalysed by acetyl-CoA C-acetyltransferase: 100240809, 100855181; acetyl-CoA acyltransferase 1: 100245940, 100247651.

## Further reactions
* Hexadecanoic acid <=> Palmitoyl-CoA. ATP + Hexadecanoic acid + CoA <=> AMP + Palmitoyl-CoA + Diphosphate (R01280, EC 6.2.1.3). Catalysed by long-chain-fatty-acid---CoA ligase: 100244213, 100247941, 100248587, 100252885, 100254588, 100257137, 100265062, 100265978.
* cis,cis-3,6-Dodecadienoyl-CoA <=> trans,cis-Lauro-2,6-dienoyl-CoA (R04756, EC 5.3.3.8). Catalysed by Delta3-Delta2-enoyl-CoA isomerase: 100241037, 100246098, 100261285, 100266490.
* Primary alcohol <=> Aldehyde. Primary alcohol + NAD+ <=> Aldehyde + NADH + H+ (R00623, EC 1.1.1.1). Catalysed by alcohol dehydrogenase: ADH1 (100232853), ADH2 (100232854), ADH3 (100233102), 100254635, 100256495; S-(hydroxymethyl)glutathione dehydrogenase / alcohol dehydrogenase: 100245520, 100250105, 100258412, 100259248, 100264420.
* Aldehyde <=> Fatty acid. Aldehyde + NAD+ + H2O <=> Fatty acid + NADH + H+ (R00631, EC 1.2.1.3). Catalysed by aldehyde dehydrogenase (NAD+): 100247106, 100248915, 100253650, 100259296, 100262043, 100262805, 100266331, 100267386; aldehyde dehydrogenase family 7 member A1: 100252622, 100261802.
* Fatty acid => omega-Hydroxy fatty acid. Fatty acid + Oxygen + [Reduced NADPH---hemoprotein reductase] <=> omega-Hydroxy fatty acid + [Oxidized NADPH---hemoprotein reductase] + H2O (R01348, EC 1.14.14.80). Catalysed by long-chain fatty acid omega-monooxygenase: 100243236; long-chain fatty acid omega-monooxygenase: 100258457.

## Modules complete in this genome
* beta-Oxidation, acyl-CoA synthesis (M00086)
* beta-Oxidation (M00087)
